DTTP biosynthesis in Pardalotus punctatus

Class: Pyrimidine metabolism. Proteins placed by automatic annotation (unreviewed entries).

Member: thymidylate synthase (EC 2.1.1.45). Genes: Tyms (PARPUN_R03519, A0A7L3IK74)
  dUMP + (6R)-5,10-methylene-5,6,7,8-tetrahydrofolate = 7,8-dihydrofolate + dTMP [RHEA:12104]
